Pathway: Ribosome - Gordonia amicalis
KEGG pathway gami03010
Organism: Gordonia amicalis (Prokaryotes > Bacteria > Actinomycetota > Gordonia)
Derived from the reference map by orthology, which does not show that the pathway is active here.
Class: Genetic Information Processing > Translation

[Genes]
  rpsA (IHQ52_13065): 30S ribosomal protein S1 [K02945]
  rpsB (IHQ52_17415): 30S ribosomal protein S2 [K02967]
  rpsC (IHQ52_21955): 30S ribosomal protein S3 [K02982]
  rpsD (IHQ52_21495): 30S ribosomal protein S4 [K02986]
  rpsE (IHQ52_21585): 30S ribosomal protein S5 [K02988]
  rpsF (IHQ52_04775): 30S ribosomal protein S6 [K02990]
  rpsG (IHQ52_22195): 30S ribosomal protein S7 [K02992]
  rpsH (IHQ52_21600): 30S ribosomal protein S8 [K02994]
  rpsI (IHQ52_11140): 30S ribosomal protein S9 [K02996]
  rpsJ (IHQ52_21990): 30S ribosomal protein S10 [K02946]
  rpsK (IHQ52_21500): 30S ribosomal protein S11 [K02948]
  rpsL (IHQ52_22200): 30S ribosomal protein S12 [K02950]
  rpsM (IHQ52_21505): 30S ribosomal protein S13 [K02952]
  IHQ52_21750: type Z 30S ribosomal protein S14 [K02954]
  rpsO (IHQ52_17085): 30S ribosomal protein S15 [K02956]
  rpsP (IHQ52_17520): 30S ribosomal protein S16 [K02959]
  rpsQ (IHQ52_21940): 30S ribosomal protein S17 [K02961]
  rpsR (IHQ52_04785): 30S ribosomal protein S18 [K02963]
  rpsS (IHQ52_21965): 30S ribosomal protein S19 [K02965]
  rpsT (IHQ52_19360): 30S ribosomal protein S20 [K02968]
  rplA (IHQ52_08285): 50S ribosomal protein L1 [K02863]
  rplB (IHQ52_21970): 50S ribosomal protein L2 [K02886]
  rplC (IHQ52_21985): 50S ribosomal protein L3 [K02906]
  rplD (IHQ52_21980): 50S ribosomal protein L4 [K02926]
  rplE (IHQ52_21755): 50S ribosomal protein L5 [K02931]
  rplF (IHQ52_21595): 50S ribosomal protein L6 [K02933]
  rplL (IHQ52_08400): 50S ribosomal protein L7/L12 [K02935]
  rplI (IHQ52_04790): 50S ribosomal protein L9 [K02939]
  rplJ (IHQ52_08395): 50S ribosomal protein L10 [K02864]
  rplK (IHQ52_08280): 50S ribosomal protein L11 [K02867]
  rplM (IHQ52_11135): 50S ribosomal protein L13 [K02871]
  rplN (IHQ52_21765): 50S ribosomal protein L14 [K02874]
  rplO (IHQ52_21575): 50S ribosomal protein L15 [K02876]
  rplP (IHQ52_21950): 50S ribosomal protein L16 [K02878]
  rplQ (IHQ52_21485): 50S ribosomal protein L17 [K02879]
  rplR (IHQ52_21590): 50S ribosomal protein L18 [K02881]
  rplS (IHQ52_17485): 50S ribosomal protein L19 [K02884]
  rplT (IHQ52_13180): 50S ribosomal protein L20 [K02887]
  rplU (IHQ52_17665): 50S ribosomal protein L21 [K02888]
  rplV (IHQ52_21960): 50S ribosomal protein L22 [K02890]
  rplW (IHQ52_21975): 50S ribosomal protein L23 [K02892]
  rplX (IHQ52_21760): 50S ribosomal protein L24 [K02895]
  IHQ52_10400: 50S ribosomal protein L25/general stress protein Ctc [K02897]
  rpmA (IHQ52_17660): 50S ribosomal protein L27 [K02899]
  rpmB (IHQ52_04095): 50S ribosomal protein L28 [K02902]
  rpmB (IHQ52_19475): 50S ribosomal protein L28 [K02902]
  rpmC (IHQ52_21945): 50S ribosomal protein L29 [K02904]
  rpmD (IHQ52_21580): 50S ribosomal protein L30 [K02907]
  rpmE (IHQ52_12240): 50S ribosomal protein L31 [K02909]
  rpmF (IHQ52_09820): 50S ribosomal protein L32 [K02911]
  rpmG (IHQ52_04090): 50S ribosomal protein L33 [K02913]
  rpmG (IHQ52_08255): 50S ribosomal protein L33 [K02913]
  rpmH (IHQ52_04180): 50S ribosomal protein L34 [K02914]
  rpmI (IHQ52_13175): 50S ribosomal protein L35 [K02916]
  rpmJ (IHQ52_21510): 50S ribosomal protein L36 [K02919]
  IHQ52_12365: 16S ribosomal RNA [K01977]
  IHQ52_13270: 16S ribosomal RNA [K01977]
  IHQ52_20830: 16S ribosomal RNA [K01977]
  IHQ52_12370: 23S ribosomal RNA [K01980]
  IHQ52_13275: 23S ribosomal RNA [K01980]
  IHQ52_20825: 23S ribosomal RNA [K01980]
  rrf (IHQ52_12375): 5S ribosomal RNA [K01985]
  rrf (IHQ52_13280): 5S ribosomal RNA [K01985]
  rrf (IHQ52_20820): 5S ribosomal RNA [K01985]
